Pathway: Lysine biosynthesis - Metallosphaera tengchongensis
KEGG pathway mten00300
Organism: Metallosphaera tengchongensis (Prokaryotes > Archaea > Thermoproteota > Metallosphaera)
Derived from the reference map by orthology, which does not show that the pathway is active here.
Class: Metabolism > Amino acid metabolism

Lysine biosynthesis, mediated by LysW, 2-aminoadipate => lysine (module M00031, complete in this genome):
(1) L-2-Aminoadipate => LysW-gamma-L-alpha-aminoadipate. L-2-Aminoadipate + alpha-Aminoadipate carrier protein LysW + ATP <=> LysW-gamma-L-alpha-aminoadipate + ADP + Orthophosphate (R09775, EC 6.3.2.43). Catalysed by [lysine-biosynthesis-protein LysW]---L-2-aminoadipate ligase: lysX (GWK48_06250).
(2) LysW-gamma-L-alpha-aminoadipate => LysW-gamma-L-alpha-aminoadipyl 6-phosphate. LysW-gamma-L-alpha-aminoadipate + ATP <=> LysW-gamma-L-alpha-aminoadipyl 6-phosphate + ADP (R09776, EC 2.7.2.17). Catalysed by [amino group carrier protein]-L-2-aminoadipate/L-glutamate 6-kinase: GWK48_06265.
(3) LysW-gamma-L-alpha-aminoadipyl 6-phosphate => LysW-gamma-L-alpha-aminoadipate 6-semialdehyde. LysW-gamma-L-alpha-aminoadipyl 6-phosphate + NADPH + H+ <=> LysW-gamma-L-alpha-aminoadipate 6-semialdehyde + NADP+ + Orthophosphate (R09777, EC 1.2.1.103). Catalysed by [amino group carrier protein]-6-phospho-L-2-aminoadipate/5-phospho-L-glutamate reductase: GWK48_06270.
(4) LysW-gamma-L-alpha-aminoadipate 6-semialdehyde => LysW-gamma-L-lysine. LysW-gamma-L-alpha-aminoadipate 6-semialdehyde + L-Glutamate <=> LysW-gamma-L-lysine + 2-Oxoglutarate (R09778, EC 2.6.1.118). Catalysed by [amino-group carrier protein]-gamma-(L-lysyl/L-ornithyl)-L-glutamate aminotransferase: GWK48_06245.
(5) LysW-gamma-L-lysine => L-Lysine. LysW-gamma-L-lysine + H2O <=> L-Lysine + alpha-Aminoadipate carrier protein LysW (R09779, EC 3.5.1.130). Catalysed by [amino group carrier protein]-lysine/ornithine hydrolase: GWK48_06240.

Further reactions:
* 2-Oxoadipate <=> L-2-Aminoadipate. L-2-Aminoadipate + 2-Oxoglutarate <=> 2-Oxoadipate + L-Glutamate (R01939, EC 2.6.1.39). Catalysed by 2-aminoadipate transaminase: GWK48_04270, GWK48_10120.
* L-Aspartate => 4-Phospho-L-aspartate. ATP + L-Aspartate <=> ADP + 4-Phospho-L-aspartate (R00480, EC 2.7.2.4). Catalysed by aspartate kinase: GWK48_02105.
* 4-Phospho-L-aspartate => L-Aspartate 4-semialdehyde. L-Aspartate 4-semialdehyde + Orthophosphate + NADP+ <=> 4-Phospho-L-aspartate + NADPH + H+ (R02291, EC 1.2.1.11). Catalysed by aspartate-semialdehyde dehydrogenase: asd (GWK48_02110).
* L-Aspartate 4-semialdehyde => (2S,4S)-4-Hydroxy-2,3,4,5-tetrahydrodipicolinate. L-Aspartate 4-semialdehyde + Pyruvate <=> (2S,4S)-4-Hydroxy-2,3,4,5-tetrahydrodipicolinate + H2O (R10147, EC 4.3.3.7). Catalysed by 4-hydroxy-tetrahydrodipicolinate synthase: GWK48_03575.
* N-Succinyl-LL-2,6-diaminoheptanedioate => LL-2,6-Diaminoheptanedioate. N-Succinyl-LL-2,6-diaminoheptanedioate + H2O <=> Succinate + LL-2,6-Diaminoheptanedioate (R02734, EC 3.5.1.18). Catalysed by succinyl-diaminopimelate desuccinylase: GWK48_07295.
* L-Homoserine <=> L-Aspartate 4-semialdehyde. L-Homoserine + NAD+ <=> L-Aspartate 4-semialdehyde + NADH + H+ (R01773, EC 1.1.1.3). Catalysed by homoserine dehydrogenase: GWK48_03840.
* L-Homoserine <=> L-Aspartate 4-semialdehyde. L-Homoserine + NADP+ <=> L-Aspartate 4-semialdehyde + NADPH + H+ (R01775, EC 1.1.1.3). Catalysed by homoserine dehydrogenase: GWK48_03840.

Other genes on the map:
* GWK48_06255: sulfonate ABC transporter [K05826]

Modules complete in this genome:
* Lysine biosynthesis, mediated by LysW, 2-aminoadipate => lysine (M00031)
